Pathway: Purine metabolism - Pseudocitrobacter corydidari
KEGG pathway psgc00230
Organism: Pseudocitrobacter corydidari (Prokaryotes > Bacteria > Enterobacteria > Pseudocitrobacter)
Derived from the reference map by orthology, which does not show that the pathway is active here.
Class: Metabolism > Nucleotide metabolism

De novo purine biosynthesis, PRPP + glutamine => IMP (module M00048, complete in this genome)
1. 5-Phospho-alpha-D-ribose 1-diphosphate + L-Glutamine => 5-Phosphoribosylamine. 5-Phosphoribosylamine + Diphosphate + L-Glutamate <=> L-Glutamine + 5-Phospho-alpha-D-ribose 1-diphosphate + H2O (R01072, EC 2.4.2.14). Catalysed by amidophosphoribosyltransferase: purF (G163CM_03310).
2. 5-Phosphoribosylamine => 5'-Phosphoribosylglycinamide. ATP + 5-Phosphoribosylamine + Glycine <=> ADP + Orthophosphate + 5'-Phosphoribosylglycinamide (R04144, EC 6.3.4.13). Catalysed by phosphoribosylamine---glycine ligase: purD (G163CM_33130).
3. 5'-Phosphoribosylglycinamide => 5'-Phosphoribosyl-N-formylglycinamide. 10-Formyltetrahydrofolate + 5'-Phosphoribosylglycinamide <=> Tetrahydrofolate + 5'-Phosphoribosyl-N-formylglycinamide (R04325, EC 2.1.2.2). Catalysed by phosphoribosylglycinamide formyltransferase 1: purN (G163CM_01620). Alternatively: Formate + ATP + 5'-Phosphoribosylglycinamide <=> ADP + Orthophosphate + 5'-Phosphoribosyl-N-formylglycinamide (R06974, EC 6.3.1.21). Catalysed by phosphoribosylglycinamide formyltransferase 2: purT (G163CM_08200).
4. 5'-Phosphoribosyl-N-formylglycinamide => 2-(Formamido)-N1-(5'-phosphoribosyl)acetamidine. ATP + 5'-Phosphoribosyl-N-formylglycinamide + L-Glutamine + H2O <=> ADP + Orthophosphate + 2-(Formamido)-N1-(5'-phosphoribosyl)acetamidine + L-Glutamate (R04463, EC 6.3.5.3). Catalysed by phosphoribosylformylglycinamidine synthase: purL (G163CM_01090).
5. 2-(Formamido)-N1-(5'-phosphoribosyl)acetamidine => Aminoimidazole ribotide. ATP + 2-(Formamido)-N1-(5'-phosphoribosyl)acetamidine <=> ADP + Orthophosphate + Aminoimidazole ribotide (R04208, EC 6.3.3.1). Catalysed by phosphoribosylformylglycinamidine cyclo-ligase: purM (G163CM_01630).
6. Aminoimidazole ribotide => 5-Carboxyamino-1-(5-phospho-D-ribosyl)imidazole. ATP + Aminoimidazole ribotide + HCO3- <=> ADP + Orthophosphate + 5-Carboxyamino-1-(5-phospho-D-ribosyl)imidazole (R07404, EC 6.3.4.18). Catalysed by 5-(carboxyamino)imidazole ribonucleotide synthase: purK (G163CM_23240).
7. 5-Carboxyamino-1-(5-phospho-D-ribosyl)imidazole <=> 1-(5-Phospho-D-ribosyl)-5-amino-4-imidazolecarboxylate (R07405, EC 5.4.99.18). Catalysed by 5-(carboxyamino)imidazole ribonucleotide mutase: purE (G163CM_23230).
8. 1-(5-Phospho-D-ribosyl)-5-amino-4-imidazolecarboxylate <=> 1-(5'-Phosphoribosyl)-5-amino-4-(N-succinocarboxamide)-imidazole. ATP + 1-(5-Phospho-D-ribosyl)-5-amino-4-imidazolecarboxylate + L-Aspartate <=> ADP + Orthophosphate + 1-(5'-Phosphoribosyl)-5-amino-4-(N-succinocarboxamide)-imidazole (R04591, EC 6.3.2.6). Catalysed by phosphoribosylaminoimidazole-succinocarboxamide synthase: purC (G163CM_01810).
9. 1-(5'-Phosphoribosyl)-5-amino-4-(N-succinocarboxamide)-imidazole <=> 1-(5'-Phosphoribosyl)-5-amino-4-imidazolecarboxamide. 1-(5'-Phosphoribosyl)-5-amino-4-(N-succinocarboxamide)-imidazole <=> Fumarate + 1-(5'-Phosphoribosyl)-5-amino-4-imidazolecarboxamide (R04559, EC 4.3.2.2). Catalysed by adenylosuccinate lyase: purB_2 (G163CM_15980).
10. 1-(5'-Phosphoribosyl)-5-amino-4-imidazolecarboxamide => 1-(5'-Phosphoribosyl)-5-formamido-4-imidazolecarboxamide. 10-Formyltetrahydrofolate + 1-(5'-Phosphoribosyl)-5-amino-4-imidazolecarboxamide <=> Tetrahydrofolate + 1-(5'-Phosphoribosyl)-5-formamido-4-imidazolecarboxamide (R04560, EC 2.1.2.3). Catalysed by phosphoribosylaminoimidazolecarboxamide formyltransferase / IMP cyclohydrolase: purH (G163CM_33120).
11. 1-(5'-Phosphoribosyl)-5-formamido-4-imidazolecarboxamide <=> IMP. IMP + H2O <=> 1-(5'-Phosphoribosyl)-5-formamido-4-imidazolecarboxamide (R01127, EC 3.5.4.10). Catalysed by phosphoribosylaminoimidazolecarboxamide formyltransferase / IMP cyclohydrolase: purH.

Adenine ribonucleotide degradation, AMP => Urate (module M00958, complete in this genome)
1. AMP => IMP. Reaction R00181. No gene is listed for this step.
2. IMP => Inosine. IMP + H2O <=> Inosine + Orthophosphate (R01126, EC 3.1.3.5, 3.1.3.-). Catalysed by 5'-nucleotidase: nagD (G163CM_21690); 5'/3'-nucleotidase: surE_1 (G163CM_20240), surE_2 (G163CM_45780); 5'-nucleotidase / UDP-sugar diphosphatase: ushA (G163CM_23500); GMP/IMP 5'-nucleotidase: yrfG (G163CM_39220).
3. From the substrate of step 1: AMP => Adenosine. AMP + H2O <=> Adenosine + Orthophosphate (R00183, EC 3.1.3.5). Catalysed by 5'-nucleotidase: nagD; 5'/3'-nucleotidase: surE_1, surE_2; 5'-nucleotidase / UDP-sugar diphosphatase: ushA.
4. Adenosine => Inosine. Adenosine + H2O <=> Inosine + Ammonia (R01560, EC 3.5.4.4). Catalysed by adenosine deaminase: add (G163CM_10830); purine-nucleoside/S-methyl-5'-thioadenosine phosphorylase / adenosine deaminase: yfiH (G163CM_00720).
5. Inosine <=> Hypoxanthine. Inosine + Orthophosphate <=> Hypoxanthine + alpha-D-Ribose 1-phosphate (R01863, EC 2.4.2.1). Catalysed by purine-nucleoside phosphorylase: xapA (G163CM_02250); purine-nucleoside phosphorylase: deoD (G163CM_29350); purine-nucleoside/S-methyl-5'-thioadenosine phosphorylase / adenosine deaminase: yfiH; purine/pyrimidine-nucleoside phosphorylase: ppnP (G163CM_24750).
6. Hypoxanthine => Xanthine. Hypoxanthine + NAD+ + H2O <=> Xanthine + NADH + H+ (R01768, EC 1.17.1.4). Catalysed by xanthine dehydrogenase YagR molybdenum-binding subunit: paoC (G163CM_11980); xanthine dehydrogenase YagS FAD-binding subunit: paoB (G163CM_11990); xanthine dehydrogenase YagT iron-sulfur-binding subunit: paoA (G163CM_12000).
7. Xanthine => Urate. Xanthine + NAD+ + H2O <=> Urate + NADH + H+ (R02103, EC 1.17.1.4). Catalysed by xanthine dehydrogenase YagR molybdenum-binding subunit: paoC; xanthine dehydrogenase YagS FAD-binding subunit: paoB; xanthine dehydrogenase YagT iron-sulfur-binding subunit: paoA.

Guanine ribonucleotide biosynthesis, IMP => GDP,GTP (module M00050, complete in this genome)
1. IMP => Xanthosine 5'-phosphate. IMP + NAD+ + H2O <=> Xanthosine 5'-phosphate + NADH + H+ (R01130, EC 1.1.1.205). Catalysed by IMP dehydrogenase: guaB (G163CM_01560).
2. Xanthosine 5'-phosphate => GMP. ATP + Xanthosine 5'-phosphate + Ammonia <=> AMP + Diphosphate + GMP (R01230, EC 6.3.5.2). Catalysed by GMP synthase (glutamine-hydrolysing): guaA (G163CM_01570), G163CM_17950. Alternatively: ATP + Xanthosine 5'-phosphate + L-Glutamine + H2O <=> AMP + Diphosphate + GMP + L-Glutamate (R01231, EC 6.3.5.2). Catalysed by GMP synthase (glutamine-hydrolysing): guaA, G163CM_17950.
3. GMP <=> GDP. ATP + GMP <=> ADP + GDP (R00332, EC 2.7.4.8). Catalysed by guanylate kinase: gmk (G163CM_36840).
4. GDP <=> GTP. ATP + GDP <=> ADP + GTP (R00330, EC 2.7.4.6). Catalysed by nucleoside-diphosphate kinase: ndk (G163CM_01430).

Adenine ribonucleotide biosynthesis, IMP => ADP,ATP (module M00049, complete in this genome)
1. IMP => N6-(1,2-Dicarboxyethyl)-AMP. GTP + IMP + L-Aspartate <=> GDP + Orthophosphate + N6-(1,2-Dicarboxyethyl)-AMP (R01135, EC 6.3.4.4). Catalysed by adenylosuccinate synthase: purA (G163CM_31180).
2. N6-(1,2-Dicarboxyethyl)-AMP => AMP. N6-(1,2-Dicarboxyethyl)-AMP <=> Fumarate + AMP (R01083, EC 4.3.2.2). Catalysed by adenylosuccinate lyase: purB_2.
3. AMP <=> ADP. ATP + AMP <=> 2 ADP (R00127, EC 2.7.4.3). Catalysed by adenylate kinase: adk (G163CM_23560).
4. ADP <=> ATP. ATP + NDP <=> ADP + Nucleoside triphosphate (R00331, EC 2.7.4.6). Catalysed by nucleoside-diphosphate kinase: ndk.

Deoxyribonucleotide biosynthesis, ADP/GDP/CDP/UDP => dATP/dGTP/dCTP/dUTP (module M00053, complete in this genome)
1. ADP => dADP. dADP + Thioredoxin disulfide + H2O <=> Thioredoxin + ADP (R02017, EC 1.17.4.1). Catalysed by ribonucleoside-diphosphate reductase alpha chain: nrdA (G163CM_04040), nrdE (G163CM_46670); ribonucleoside-diphosphate reductase beta chain: nrdB (G163CM_04030), nrdF (G163CM_46660).
2. dADP <=> dATP. ATP + dADP <=> ADP + dATP (R01137, EC 2.7.4.6). Catalysed by nucleoside-diphosphate kinase: ndk.
3. New starting compound: GDP => dGDP. dGDP + Thioredoxin disulfide + H2O <=> GDP + Thioredoxin (R02019, EC 1.17.4.1). Catalysed by ribonucleoside-diphosphate reductase alpha chain: nrdA, nrdE; ribonucleoside-diphosphate reductase beta chain: nrdB, nrdF.
4. dGDP <=> dGTP. ATP + dGDP <=> ADP + dGTP (R01857, EC 2.7.4.6). Catalysed by nucleoside-diphosphate kinase: ndk.
5. New starting compound: CDP => dCDP. dCDP + Thioredoxin disulfide + H2O <=> Thioredoxin + CDP (R02024, EC 1.17.4.1). Catalysed by ribonucleoside-diphosphate reductase alpha chain: nrdA, nrdE; ribonucleoside-diphosphate reductase beta chain: nrdB, nrdF.
6. dCDP => dCTP. ATP + dCDP <=> ADP + dCTP (R02326, EC 2.7.4.6). Catalysed by nucleoside-diphosphate kinase: ndk.
7. New starting compound: UDP => dUDP. dUDP + Thioredoxin disulfide + H2O <=> Thioredoxin + UDP (R02018, EC 1.17.4.1). Catalysed by ribonucleoside-diphosphate reductase alpha chain: nrdA, nrdE; ribonucleoside-diphosphate reductase beta chain: nrdB, nrdF.
8. dUDP => dUTP. ATP + dUDP <=> ADP + dUTP (R02331, EC 2.7.4.6). Catalysed by nucleoside-diphosphate kinase: ndk.

Guanine ribonucleotide degradation, GMP => Urate (module M00959, partly present)
1. GMP => Guanosine. GMP + H2O <=> Guanosine + Orthophosphate (R01227, EC 3.1.3.5, 3.1.3.-). Catalysed by 5'-nucleotidase: nagD; 5'/3'-nucleotidase: surE_1, surE_2; 5'-nucleotidase / UDP-sugar diphosphatase: ushA; GMP/IMP 5'-nucleotidase: yrfG.
2. Guanosine <=> Guanine. Guanosine + Orthophosphate <=> Guanine + alpha-D-Ribose 1-phosphate (R02147, EC 2.4.2.1). Catalysed by purine-nucleoside phosphorylase: xapA; purine-nucleoside phosphorylase: deoD; purine-nucleoside/S-methyl-5'-thioadenosine phosphorylase / adenosine deaminase: yfiH; purine/pyrimidine-nucleoside phosphorylase: ppnP.
3. Guanine => Xanthine. Reaction R01676. No gene is listed for this step.
4. Xanthine => Urate. Reaction R02103 (paoC, paoB, paoA), as in step 7 of module M00958.

Further reactions
* 5-Hydroxyisourate => 5-Hydroxy-2-oxo-4-ureido-2,5-dihydro-1H-imidazole-5-carboxylate. 5-Hydroxyisourate + H2O <=> 5-Hydroxy-2-oxo-4-ureido-2,5-dihydro-1H-imidazole-5-carboxylate (R06601, EC 3.5.2.17). Catalysed by 5-hydroxyisourate hydrolase: hiuH (G163CM_17920).
* D-Ribose 5-phosphate => 5-Phospho-alpha-D-ribose 1-diphosphate. ATP + D-Ribose 5-phosphate <=> AMP + 5-Phospho-alpha-D-ribose 1-diphosphate (R01049, EC 2.7.6.1). Catalysed by ribose-phosphate pyrophosphokinase: prs_1 (G163CM_09050).
* 1-(5'-Phosphoribosyl)-5-amino-4-imidazolecarboxamide <=> 5-Amino-4-imidazolecarboxyamide. 1-(5'-Phosphoribosyl)-5-amino-4-imidazolecarboxamide + Diphosphate <=> 5-Amino-4-imidazolecarboxyamide + 5-Phospho-alpha-D-ribose 1-diphosphate (R04378, EC 2.4.2.7). Catalysed by adenine phosphoribosyltransferase: apt (G163CM_23610).
* AMP => Adenine. AMP + H2O <=> Adenine + D-Ribose 5-phosphate (R00182, EC 3.2.2.4). Catalysed by AMP nucleosidase: amn (G163CM_06540); pyrimidine/purine-5'-nucleotide nucleosidase: ppnN (G163CM_45450).
* Adenine => Hypoxanthine. Adenine + H2O <=> Hypoxanthine + Ammonia (R01244, EC 3.5.4.2). Catalysed by adenine deaminase: ade2 (G163CM_05270).
* Hypoxanthine => IMP. IMP + Diphosphate <=> Hypoxanthine + 5-Phospho-alpha-D-ribose 1-diphosphate (R01132, EC 2.4.2.8). Catalysed by hypoxanthine phosphoribosyltransferase: hpt (G163CM_27740).
* Adenine <=> Deoxyadenosine. Deoxyadenosine + Orthophosphate <=> Adenine + 2-Deoxy-D-ribose 1-phosphate (R02557, EC 2.4.2.1). Catalysed by purine-nucleoside phosphorylase: xapA; purine-nucleoside phosphorylase: deoD.
* dAMP <=> dADP. ATP + dAMP <=> ADP + dADP (R01547, EC 2.7.4.3). Catalysed by adenylate kinase: adk.
* dAMP <=> Deoxyadenosine. dAMP + H2O <=> Deoxyadenosine + Orthophosphate (R02088, EC 3.1.3.5, 3.1.3.89). Catalysed by 5'-nucleotidase: nagD; 5'/3'-nucleotidase: surE_1, surE_2; 5'-deoxynucleotidase: yfbR (G163CM_03650); 5'-nucleotidase / UDP-sugar diphosphatase: ushA.
* Deoxyadenosine => Deoxyinosine. Deoxyadenosine + H2O <=> Deoxyinosine + Ammonia (R02556, EC 3.5.4.4). Catalysed by adenosine deaminase: add.
* Deoxyinosine <=> Hypoxanthine. Deoxyinosine + Orthophosphate <=> Hypoxanthine + 2-Deoxy-D-ribose 1-phosphate (R02748, EC 2.4.2.1). Catalysed by purine-nucleoside phosphorylase: xapA; purine-nucleoside phosphorylase: deoD.
* AMP <=> Adenine. AMP + Diphosphate <=> Adenine + 5-Phospho-alpha-D-ribose 1-diphosphate (R00190, EC 2.4.2.7). Catalysed by adenine phosphoribosyltransferase: apt.
* Inosine <=> IMP. ATP + Inosine <=> ADP + IMP (R01131, EC 2.7.1.73). Catalysed by inosine kinase: gsk (G163CM_23530).
* Adenosine <=> Adenine. Adenosine + Orthophosphate <=> Adenine + alpha-D-Ribose 1-phosphate (R01561, EC 2.4.2.1). Catalysed by purine-nucleoside phosphorylase: xapA; purine-nucleoside phosphorylase: deoD; purine-nucleoside/S-methyl-5'-thioadenosine phosphorylase / adenosine deaminase: yfiH; purine/pyrimidine-nucleoside phosphorylase: ppnP.
* Xanthine => Xanthosine 5'-phosphate. Xanthosine 5'-phosphate + Diphosphate <=> Xanthine + 5-Phospho-alpha-D-ribose 1-diphosphate (R02142, EC 2.4.2.22, 2.4.2.8). Catalysed by hypoxanthine phosphoribosyltransferase: hpt; xanthine phosphoribosyltransferase: gpt (G163CM_26630).
* Xanthosine 5'-phosphate => Xanthosine. Xanthosine 5'-phosphate + H2O <=> Xanthosine + Orthophosphate (R02719, EC 3.1.3.5). Catalysed by 5'-nucleotidase: nagD; 5'/3'-nucleotidase: surE_1, surE_2; 5'-nucleotidase / UDP-sugar diphosphatase: ushA.
* Xanthosine <=> Xanthine. Xanthosine + Orthophosphate <=> Xanthine + alpha-D-Ribose 1-phosphate (R02297, EC 2.4.2.1). Catalysed by purine-nucleoside phosphorylase: xapA; purine-nucleoside phosphorylase: deoD; purine/pyrimidine-nucleoside phosphorylase: ppnP.
* Oxalureate => Oxamate + Carbamoyl phosphate. Carbamoyl phosphate + Oxamate <=> Orthophosphate + Oxalureate (R02937, EC 2.1.3.5). Catalysed by oxamate carbamoyltransferase subunit AllF: fdrA_2 (G163CM_44110).
* Carbamoyl phosphate => HCO3- + Ammonia. ATP + Ammonia + HCO3- <=> ADP + Carbamoyl phosphate + H2O (R00150, EC 2.7.2.2). Catalysed by carbamate kinase: arcC1 (G163CM_30350), arcC2_1 (G163CM_32250), arcC2_2 (G163CM_44090).
* P1,P4-Bis(5'-adenosyl)tetraphosphate => ADP. P1,P4-Bis(5'-adenosyl)tetraphosphate + H2O <=> 2 ADP (R00125, EC 3.6.1.41). Catalysed by bis(5'-nucleosyl)-tetraphosphatase (symmetrical): apaH (G163CM_28530).
* ATP => AMP. ATP + H2O <=> AMP + Diphosphate (R00087, EC 3.6.1.9). Catalysed by nucleoside triphosphate diphosphatase: mazG (G163CM_45590).
* ATP => 3',5'-Cyclic AMP. ATP <=> 3',5'-Cyclic AMP + Diphosphate (R00089, EC 4.6.1.1). Catalysed by adenylate cyclase, class 1: cyaA (G163CM_34040).
* 3',5'-Cyclic AMP => AMP. 3',5'-Cyclic AMP + H2O <=> AMP (R00191, EC 3.1.4.53). Catalysed by 3',5'-cyclic-AMP phosphodiesterase: cpdA (G163CM_42750).
* ATP => dATP. ATP + Formate <=> dATP + CO2 + H2O (R11634, EC 1.1.98.6). Catalysed by ribonucleoside-triphosphate reductase (formate): nrdD (G163CM_30480).
* GMP => IMP. IMP + Ammonia + NADP+ <=> GMP + NADPH + H+ (R01134, EC 1.7.1.7). Catalysed by GMP reductase: guaC (G163CM_27970).
* GMP <=> Guanosine. ATP + Guanosine <=> ADP + GMP (R01228, EC 2.7.1.73). Catalysed by inosine kinase: gsk.
* Guanine => GMP. GMP + Diphosphate <=> Guanine + 5-Phospho-alpha-D-ribose 1-diphosphate (R01229, EC 2.4.2.22, 2.4.2.8). Catalysed by hypoxanthine phosphoribosyltransferase: hpt; xanthine phosphoribosyltransferase: gpt.
* dGTP => dGMP. dGTP + H2O <=> dGMP + Diphosphate (R01855, EC 3.6.1.-). Catalysed by XTP/dITP diphosphohydrolase: rdgB (G163CM_43650).
* dGMP <=> Deoxyguanosine. dGMP + H2O <=> Deoxyguanosine + Orthophosphate (R01968, EC 3.1.3.5, 3.1.3.89). Catalysed by 5'-nucleotidase: nagD; 5'/3'-nucleotidase: surE_1, surE_2; 5'-deoxynucleotidase: yfbR; 5'-nucleotidase / UDP-sugar diphosphatase: ushA.
* dGMP <=> dGDP. ATP + dGMP <=> ADP + dGDP (R02090, EC 2.7.4.8). Catalysed by guanylate kinase: gmk.
* N6-Succino-2-amino-2'-deoxyadenylate => dZMP. N6-Succino-2-amino-2'-deoxyadenylate <=> dZMP + Fumarate (R12851, EC 4.3.2.2). Catalysed by adenylosuccinate lyase: purB_2.
* dZMP => dZDP. dZMP + ATP <=> dZDP + ADP (R12852, EC 2.7.4.8). Catalysed by guanylate kinase: gmk.
* dZDP => dZTP. dZDP + ATP <=> dZTP + ADP (R12853, EC 2.7.4.6). Catalysed by nucleoside-diphosphate kinase: ndk.
* Deoxyguanosine <=> Guanine. Deoxyguanosine + Orthophosphate <=> Guanine + 2-Deoxy-D-ribose 1-phosphate (R01969, EC 2.4.2.1). Catalysed by purine-nucleoside phosphorylase: xapA; purine-nucleoside phosphorylase: deoD.
* dGTP => Deoxyguanosine. dGTP + H2O <=> Deoxyguanosine + Triphosphate (R01856, EC 3.1.5.1). Catalysed by dGTPase: dgt (G163CM_27370).
* GTP => GMP. GTP + H2O <=> GMP + Diphosphate (R00426, EC 3.6.1.9). Catalysed by nucleoside triphosphate diphosphatase: mazG.
* GTP => Guanosine 3'-diphosphate 5'-triphosphate. ATP + GTP <=> AMP + Guanosine 3'-diphosphate 5'-triphosphate (R00429, EC 2.7.6.5). Catalysed by GTP pyrophosphokinase: relA (G163CM_45570); GTP diphosphokinase / guanosine-3',5'-bis(diphosphate) 3'-diphosphatase: spoT (G163CM_36820).
* Guanosine 3'-diphosphate 5'-triphosphate <=> Guanosine 3',5'-bis(diphosphate). Guanosine 3'-diphosphate 5'-triphosphate + H2O <=> Guanosine 3',5'-bis(diphosphate) + Orthophosphate (R03409, EC 3.6.1.11, 3.6.1.40). Catalysed by exopolyphosphatase / guanosine-5'-triphosphate,3'-diphosphate pyrophosphatase: ppx (G163CM_01600), gppA (G163CM_34310).
* Guanosine 3',5'-bis(diphosphate) <=> GDP. Guanosine 3',5'-bis(diphosphate) + H2O <=> GDP + Diphosphate (R00336, EC 3.1.7.2). Catalysed by GTP diphosphokinase / guanosine-3',5'-bis(diphosphate) 3'-diphosphatase: spoT.
* GTP => 3',5'-Cyclic GMP. GTP <=> 3',5'-Cyclic GMP + Diphosphate (R00434, EC 4.6.1.1). Catalysed by adenylate cyclase, class 1: cyaA.
* GTP => dGTP. GTP + Formate <=> dGTP + CO2 + H2O (R11633, EC 1.1.98.6). Catalysed by ribonucleoside-triphosphate reductase (formate): nrdD.
* ITP => IDP. ITP + H2O <=> IDP + Orthophosphate (R00719, EC 3.6.1.73). Catalysed by inosine/xanthosine triphosphatase: yjjX (G163CM_29150).
* IDP <=> ITP. ATP + IDP <=> ADP + ITP (R00722, EC 2.7.4.6). Catalysed by nucleoside-diphosphate kinase: ndk.
* ITP => IMP. ITP + H2O <=> IMP + Diphosphate (R00720, EC 3.6.1.66). Catalysed by XTP/dITP diphosphohydrolase: rdgB; nucleoside triphosphate diphosphatase: mazG.
* ADP-ribose => D-Ribose 5-phosphate. ADP-ribose + H2O <=> AMP + D-Ribose 5-phosphate (R01054, EC 3.6.1.13, 3.6.1.-). Catalysed by ADP-ribose diphosphatase: nudF (G163CM_42730); ADP compounds hydrolase: nudE (G163CM_39240).
* alpha-D-Ribose 1-phosphate <=> D-Ribose 5-phosphate (R01057, EC 5.4.2.2, 5.4.2.7). Catalysed by phosphoglucomutase: pgm (G163CM_21540); phosphopentomutase: deoB (G163CM_29360).
* XTP => Xanthosine 5'-phosphate. XTP + H2O <=> Xanthosine 5'-phosphate + Diphosphate (R02720, EC 3.6.1.66). Catalysed by XTP/dITP diphosphohydrolase: rdgB.
* dIDP <=> dITP. ATP + dIDP <=> ADP + dITP (R03530, EC 2.7.4.6). Catalysed by nucleoside-diphosphate kinase: ndk.
* dITP => 2'-Deoxyinosine 5'-phosphate. dITP + H2O <=> 2'-Deoxyinosine 5'-phosphate + Diphosphate (R03531, EC 3.6.1.66). Catalysed by XTP/dITP diphosphohydrolase: rdgB.
* 2',3'-Cyclic AMP => 3'-AMP. 2',3'-Cyclic AMP + H2O <=> 3'-AMP (R03537, EC 3.1.4.16). Catalysed by 2',3'-cyclic-nucleotide 2'-phosphodiesterase / 3'-nucleotidase: cpdB (G163CM_30880).
* 3'-AMP => Adenosine. 3'-AMP + H2O <=> Adenosine + Orthophosphate (R01562, EC 3.1.3.6). Catalysed by 2',3'-cyclic-nucleotide 2'-phosphodiesterase / 3'-nucleotidase: cpdB; 5'/3'-nucleotidase: surE_1, surE_2.
* 2',3'-Cyclic GMP => Guanosine 3'-phosphate. 2',3'-Cyclic GMP + H2O <=> Guanosine 3'-phosphate (R05135, EC 3.1.4.16). Catalysed by 2',3'-cyclic-nucleotide 2'-phosphodiesterase / 3'-nucleotidase: cpdB.
* Guanosine 3'-phosphate => Guanosine. Guanosine 3'-phosphate + H2O <=> Guanosine + Orthophosphate (R02148, EC 3.1.3.6). Catalysed by 2',3'-cyclic-nucleotide 2'-phosphodiesterase / 3'-nucleotidase: cpdB; 5'/3'-nucleotidase: surE_1, surE_2.
* Sulfate => Adenylyl sulfate. ATP + Sulfate <=> Diphosphate + Adenylyl sulfate (R00529, EC 2.7.7.4). Catalysed by sulfate adenylyltransferase subunit 1: cysN (G163CM_45710); sulfate adenylyltransferase subunit 2: cysD (G163CM_45700).
* Adenylyl sulfate => 3'-Phosphoadenylyl sulfate. ATP + Adenylyl sulfate <=> ADP + 3'-Phosphoadenylyl sulfate (R00509, EC 2.7.1.25). Catalysed by adenylylsulfate kinase: cysC (G163CM_45720).

Modules complete in this genome
* De novo purine biosynthesis, PRPP + glutamine => IMP (M00048)
* Adenine ribonucleotide biosynthesis, IMP => ADP,ATP (M00049)
* Guanine ribonucleotide biosynthesis, IMP => GDP,GTP (M00050)
* Deoxyribonucleotide biosynthesis, ADP/GDP/CDP/UDP => dATP/dGTP/dCTP/dUTP (M00053)
* PRPP biosynthesis, ribose-5P => PRPP (M00005)
* Adenine ribonucleotide degradation, AMP => Urate (M00958)
